Biotin biosynthesis in Paraclostridium bifermentans DSM 14991

Genome GCF_019916025.1 (Clostridia); 7 of 8 orthologous groups present.

- UbiE, Ubiquinone/menaquinone biosynthesis C-methylase UbiE/MenG (COG2226): KXZ80_RS01795 (WP_021434101.1, 187 aa), KXZ80_RS01825 (WP_021434097.1, 248 aa), KXZ80_RS08185 (WP_021432994.1, 256 aa), KXZ80_RS09125 (WP_021433170.1, 196 aa), KXZ80_RS10695 (WP_021433468.1, 396 aa), KXZ80_RS13415 (WP_021433930.1, 278 aa), KXZ80_RS15830 (WP_038286060.1, 256 aa), KXZ80_RS16545 (WP_156344330.1, 252 aa)
- BioW, Pimeloyl-CoA synthetase (COG1424; EC 6.2.1.14): KXZ80_RS10540 (WP_052011324.1, 271 aa)
- BioF, 7-keto-8-aminopelargonate synthetase (COG0156; EC 2.3.1.47): KXZ80_RS10535 (WP_021433438.1, 388 aa), KXZ80_RS15620 (WP_021434277.1, 403 aa)
- BioA, Adenosylmethionine-8-amino-7-oxononanoate aminotransferase (COG0161; EC 2.6.1.62): KXZ80_RS06290 (WP_021432604.1, 453 aa)
- BioD, Dethiobiotin synthetase (COG0132; EC 6.3.3.3): KXZ80_RS06285 (WP_021432603.1, 228 aa)
- BioB, Biotin synthase (COG0502; EC 2.8.1.6): KXZ80_RS05615 (WP_021432478.1, 349 aa), KXZ80_RS06280 (WP_021432602.1, 316 aa)
- BirA2, Biotin-protein ligase (COG0340; EC 6.3.4.15): KXZ80_RS15390 (WP_021434239.1, 325 aa)
Not found in this genome: CypX (COG2124)
